Organism: Anopheles stephensi. Proteins placed by automatic annotation (unreviewed entries).

Other members. Genes: ASTEI08316 (A0A182YIN0)

Pathway: GMP biosynthesis (purine metabolism) in Anopheles stephensi.
